Tricarboxylic acid cycle in Botrytis galanthina

Class: Carbohydrate metabolism. Proteins placed by automatic annotation (unreviewed entries).

Sub-pathway: succinate from succinyl-CoA (ligase route)
Step 1 of 1: succinate--CoA ligase (ADP-forming) (EC 6.2.1.5). Genes: BGAL_0098g00130 (A0A4S8R1X7), BGAL_0031g00400 (A0A4V4HVR3)
  succinate + ATP + CoA = succinyl-CoA + ADP + phosphate [RHEA:17661]

Sub-pathway: fumarate from succinate (eukaryal route)
Step 1 of 1: succinate dehydrogenase (EC 1.3.5.1). Genes: BGAL_0098g00330 (A0A4S8R1Z3), BGAL_0079g00070 (A0A4S8R5Q1)
  a quinone + succinate = fumarate + a quinol [RHEA:40523]
